evm_27.TU.AmTr_v1.0_scaffold00037.85 targets
Amborella trichopoda, PlantRegMap

Method: promoter scan with the factor's binding motif, no further support

Genes with the motif in their promoter (220):
evm_27.TU.AmTr_v1.0_scaffold00053.118, evm_27.TU.AmTr_v1.0_scaffold00027.150, evm_27.TU.AmTr_v1.0_scaffold00012.1, evm_27.TU.AmTr_v1.0_scaffold00165.18, evm_27.TU.AmTr_v1.0_scaffold00129.74, evm_27.TU.AmTr_v1.0_scaffold00027.56, evm_27.TU.AmTr_v1.0_scaffold00181.6, evm_27.TU.AmTr_v1.0_scaffold00030.108, evm_27.TU.AmTr_v1.0_scaffold00029.162, evm_27.TU.AmTr_v1.0_scaffold00023.205, evm_27.TU.AmTr_v1.0_scaffold00001.185, evm_27.TU.AmTr_v1.0_scaffold00002.662, evm_27.TU.AmTr_v1.0_scaffold00069.131, evm_27.TU.AmTr_v1.0_scaffold00066.175, evm_27.TU.AmTr_v1.0_scaffold00070.80, evm_27.TU.AmTr_v1.0_scaffold00097.48, evm_27.TU.AmTr_v1.0_scaffold00003.409, evm_27.TU.AmTr_v1.0_scaffold00022.226, evm_27.TU.AmTr_v1.0_scaffold00019.276, evm_27.TU.AmTr_v1.0_scaffold00047.97, evm_27.TU.AmTr_v1.0_scaffold00058.90, evm_27.TU.AmTr_v1.0_scaffold00003.268, evm_27.TU.AmTr_v1.0_scaffold00027.63, evm_27.TU.AmTr_v1.0_scaffold00029.59, evm_27.TU.AmTr_v1.0_scaffold00007.206,
evm_27.TU.AmTr_v1.0_scaffold00005.212, evm_27.TU.AmTr_v1.0_scaffold00066.246, evm_27.TU.AmTr_v1.0_scaffold00053.165, evm_27.TU.AmTr_v1.0_scaffold00065.31, evm_27.TU.AmTr_v1.0_scaffold00099.93, evm_27.TU.AmTr_v1.0_scaffold00154.36, evm_27.TU.AmTr_v1.0_scaffold00117.2, evm_27.TU.AmTr_v1.0_scaffold00088.130, evm_27.TU.AmTr_v1.0_scaffold00111.79, evm_27.TU.AmTr_v1.0_scaffold00058.238, evm_27.TU.AmTr_v1.0_scaffold00110.113, evm_27.TU.AmTr_v1.0_scaffold00022.138, evm_27.TU.AmTr_v1.0_scaffold00088.32, evm_27.TU.AmTr_v1.0_scaffold00074.45, evm_27.TU.AmTr_v1.0_scaffold00008.115, evm_27.TU.AmTr_v1.0_scaffold00134.23, evm_27.TU.AmTr_v1.0_scaffold00049.23, evm_27.TU.AmTr_v1.0_scaffold00135.68, evm_27.TU.AmTr_v1.0_scaffold02578.1, evm_27.TU.AmTr_v1.0_scaffold00066.64, evm_27.TU.AmTr_v1.0_scaffold00053.17, evm_27.TU.AmTr_v1.0_scaffold04524.1, evm_27.TU.AmTr_v1.0_scaffold00029.381, evm_27.TU.AmTr_v1.0_scaffold00021.96, evm_27.TU.AmTr_v1.0_scaffold00088.138,
evm_27.TU.AmTr_v1.0_scaffold00012.339, evm_27.TU.AmTr_v1.0_scaffold00052.80, evm_27.TU.AmTr_v1.0_scaffold00012.171, evm_27.TU.AmTr_v1.0_scaffold00103.19, evm_27.TU.AmTr_v1.0_scaffold00010.289, evm_27.TU.AmTr_v1.0_scaffold00012.330, evm_27.TU.AmTr_v1.0_scaffold00007.123, evm_27.TU.AmTr_v1.0_scaffold00024.308, evm_27.TU.AmTr_v1.0_scaffold00047.178, evm_27.TU.AmTr_v1.0_scaffold00052.116, evm_27.TU.AmTr_v1.0_scaffold00085.93, evm_27.TU.AmTr_v1.0_scaffold00066.122, evm_27.TU.AmTr_v1.0_scaffold00022.269, evm_27.TU.AmTr_v1.0_scaffold00002.237, evm_27.TU.AmTr_v1.0_scaffold00122.6, evm_27.TU.AmTr_v1.0_scaffold00053.107, evm_27.TU.AmTr_v1.0_scaffold00002.27, evm_27.TU.AmTr_v1.0_scaffold00009.231, evm_27.TU.AmTr_v1.0_scaffold00215.7, evm_27.TU.AmTr_v1.0_scaffold00087.15, evm_27.TU.AmTr_v1.0_scaffold00007.352, evm_27.TU.AmTr_v1.0_scaffold00066.47, evm_27.TU.AmTr_v1.0_scaffold00057.216, evm_27.TU.AmTr_v1.0_scaffold00264.4, evm_27.TU.AmTr_v1.0_scaffold00103.58,
evm_27.TU.AmTr_v1.0_scaffold00010.188, evm_27.TU.AmTr_v1.0_scaffold00019.422, evm_27.TU.AmTr_v1.0_scaffold00086.74, evm_27.TU.AmTr_v1.0_scaffold00081.52, evm_27.TU.AmTr_v1.0_scaffold00157.16, evm_27.TU.AmTr_v1.0_scaffold00090.91, evm_27.TU.AmTr_v1.0_scaffold00025.126, evm_27.TU.AmTr_v1.0_scaffold00009.221, evm_27.TU.AmTr_v1.0_scaffold00157.28, evm_27.TU.AmTr_v1.0_scaffold00017.38, evm_27.TU.AmTr_v1.0_scaffold00092.131, evm_27.TU.AmTr_v1.0_scaffold00006.36, evm_27.TU.AmTr_v1.0_scaffold00010.279, evm_27.TU.AmTr_v1.0_scaffold00068.181, evm_27.TU.AmTr_v1.0_scaffold01293.1, evm_27.TU.AmTr_v1.0_scaffold00046.161, evm_27.TU.AmTr_v1.0_scaffold00003.99, evm_27.TU.AmTr_v1.0_scaffold00013.155, evm_27.TU.AmTr_v1.0_scaffold00036.20, evm_27.TU.AmTr_v1.0_scaffold00144.27, evm_27.TU.AmTr_v1.0_scaffold00059.196, evm_27.TU.AmTr_v1.0_scaffold00009.254, evm_27.TU.AmTr_v1.0_scaffold00035.22, evm_27.TU.AmTr_v1.0_scaffold00077.26, evm_27.TU.AmTr_v1.0_scaffold00012.63,
evm_27.TU.AmTr_v1.0_scaffold00055.6, evm_27.TU.AmTr_v1.0_scaffold00175.24, evm_27.TU.AmTr_v1.0_scaffold00045.318, evm_27.TU.AmTr_v1.0_scaffold00055.81, evm_27.TU.AmTr_v1.0_scaffold00029.184, evm_27.TU.AmTr_v1.0_scaffold00097.27, evm_27.TU.AmTr_v1.0_scaffold00003.386, evm_27.TU.AmTr_v1.0_scaffold00077.130, evm_27.TU.AmTr_v1.0_scaffold00138.25, evm_27.TU.AmTr_v1.0_scaffold00010.225, evm_27.TU.AmTr_v1.0_scaffold00019.354, evm_27.TU.AmTr_v1.0_scaffold00129.62, evm_27.TU.AmTr_v1.0_scaffold00002.616, evm_27.TU.AmTr_v1.0_scaffold00109.163, evm_27.TU.AmTr_v1.0_scaffold00091.34, evm_27.TU.AmTr_v1.0_scaffold00169.26, evm_27.TU.AmTr_v1.0_scaffold00016.358, evm_27.TU.AmTr_v1.0_scaffold00005.140, evm_27.TU.AmTr_v1.0_scaffold00020.19, evm_27.TU.AmTr_v1.0_scaffold00003.46, evm_27.TU.AmTr_v1.0_scaffold00022.146, evm_27.TU.AmTr_v1.0_scaffold00088.71, evm_27.TU.AmTr_v1.0_scaffold00066.271, evm_27.TU.AmTr_v1.0_scaffold00024.147, evm_27.TU.AmTr_v1.0_scaffold00002.554,
evm_27.TU.AmTr_v1.0_scaffold00011.165, evm_27.TU.AmTr_v1.0_scaffold00010.110, evm_27.TU.AmTr_v1.0_scaffold00007.128, evm_27.TU.AmTr_v1.0_scaffold00010.169, evm_27.TU.AmTr_v1.0_scaffold00034.73, evm_27.TU.AmTr_v1.0_scaffold00003.248, evm_27.TU.AmTr_v1.0_scaffold00009.355, evm_27.TU.AmTr_v1.0_scaffold00067.191, evm_27.TU.AmTr_v1.0_scaffold00005.47, evm_27.TU.AmTr_v1.0_scaffold00027.125, evm_27.TU.AmTr_v1.0_scaffold00001.511, evm_27.TU.AmTr_v1.0_scaffold00017.235, evm_27.TU.AmTr_v1.0_scaffold00022.395, evm_27.TU.AmTr_v1.0_scaffold00002.525, evm_27.TU.AmTr_v1.0_scaffold00065.105, evm_27.TU.AmTr_v1.0_scaffold00016.340, evm_27.TU.AmTr_v1.0_scaffold00066.66, evm_27.TU.AmTr_v1.0_scaffold00010.58, evm_27.TU.AmTr_v1.0_scaffold00081.60, evm_27.TU.AmTr_v1.0_scaffold00025.116, evm_27.TU.AmTr_v1.0_scaffold00031.94, evm_27.TU.AmTr_v1.0_scaffold00006.265, evm_27.TU.AmTr_v1.0_scaffold05646.2, evm_27.TU.AmTr_v1.0_scaffold00058.42, evm_27.TU.AmTr_v1.0_scaffold00024.199,
evm_27.TU.AmTr_v1.0_scaffold00005.169, evm_27.TU.AmTr_v1.0_scaffold00043.45, evm_27.TU.AmTr_v1.0_scaffold00002.123, evm_27.TU.AmTr_v1.0_scaffold00010.111, evm_27.TU.AmTr_v1.0_scaffold00077.172, evm_27.TU.AmTr_v1.0_scaffold00016.193, evm_27.TU.AmTr_v1.0_scaffold00022.334, evm_27.TU.AmTr_v1.0_scaffold00037.107, evm_27.TU.AmTr_v1.0_scaffold00006.299, evm_27.TU.AmTr_v1.0_scaffold00001.518, evm_27.TU.AmTr_v1.0_scaffold00085.69, evm_27.TU.AmTr_v1.0_scaffold00021.143, evm_27.TU.AmTr_v1.0_scaffold00063.71, evm_27.TU.AmTr_v1.0_scaffold00269.6, evm_27.TU.AmTr_v1.0_scaffold00101.118, evm_27.TU.AmTr_v1.0_scaffold00056.11, evm_27.TU.AmTr_v1.0_scaffold00077.217, evm_27.TU.AmTr_v1.0_scaffold00003.186, evm_27.TU.AmTr_v1.0_scaffold00032.18, evm_27.TU.AmTr_v1.0_scaffold00029.78, evm_27.TU.AmTr_v1.0_scaffold00003.300, evm_27.TU.AmTr_v1.0_scaffold00027.133, evm_27.TU.AmTr_v1.0_scaffold00036.114, evm_27.TU.AmTr_v1.0_scaffold00078.116, evm_27.TU.AmTr_v1.0_scaffold00034.48,
evm_27.TU.AmTr_v1.0_scaffold00056.192, evm_27.TU.AmTr_v1.0_scaffold00008.184, evm_27.TU.AmTr_v1.0_scaffold00016.294, evm_27.TU.AmTr_v1.0_scaffold00029.253, evm_27.TU.AmTr_v1.0_scaffold00157.19, evm_27.TU.AmTr_v1.0_scaffold00102.70, evm_27.TU.AmTr_v1.0_scaffold00019.228, evm_27.TU.AmTr_v1.0_scaffold00040.269, evm_27.TU.AmTr_v1.0_scaffold00042.29, evm_27.TU.AmTr_v1.0_scaffold00103.59, evm_27.TU.AmTr_v1.0_scaffold00111.83, evm_27.TU.AmTr_v1.0_scaffold00047.156, evm_27.TU.AmTr_v1.0_scaffold00155.20, evm_27.TU.AmTr_v1.0_scaffold00060.31, evm_27.TU.AmTr_v1.0_scaffold00066.91, evm_27.TU.AmTr_v1.0_scaffold00029.117, evm_27.TU.AmTr_v1.0_scaffold00068.19, evm_27.TU.AmTr_v1.0_scaffold00041.262, evm_27.TU.AmTr_v1.0_scaffold00077.144, evm_27.TU.AmTr_v1.0_scaffold00105.46, evm_27.TU.AmTr_v1.0_scaffold00120.52, evm_27.TU.AmTr_v1.0_scaffold00049.48, evm_27.TU.AmTr_v1.0_scaffold00077.113, evm_27.TU.AmTr_v1.0_scaffold00022.204, evm_27.TU.AmTr_v1.0_scaffold00048.93,
evm_27.TU.AmTr_v1.0_scaffold00010.462, evm_27.TU.AmTr_v1.0_scaffold00024.336, evm_27.TU.AmTr_v1.0_scaffold00002.147, evm_27.TU.AmTr_v1.0_scaffold00019.32, evm_27.TU.AmTr_v1.0_scaffold00059.6, evm_27.TU.AmTr_v1.0_scaffold00335.2, evm_27.TU.AmTr_v1.0_scaffold00060.162, evm_27.TU.AmTr_v1.0_scaffold00033.215, evm_27.TU.AmTr_v1.0_scaffold00049.62, evm_27.TU.AmTr_v1.0_scaffold00012.260, evm_27.TU.AmTr_v1.0_scaffold00133.46, evm_27.TU.AmTr_v1.0_scaffold00058.14, evm_27.TU.AmTr_v1.0_scaffold00050.89, evm_27.TU.AmTr_v1.0_scaffold00016.65, evm_27.TU.AmTr_v1.0_scaffold00012.129, evm_27.TU.AmTr_v1.0_scaffold00068.151, evm_27.TU.AmTr_v1.0_scaffold00011.101, evm_27.TU.AmTr_v1.0_scaffold00165.8, evm_27.TU.AmTr_v1.0_scaffold00104.10, evm_27.TU.AmTr_v1.0_scaffold00056.132
